Base excision repair - Ficedula albicollis (collared flycatcher)
KEGG pathway fab03410
Organism: Ficedula albicollis (collared flycatcher) (Eukaryotes > Animals > Birds > Passeriformes)
Genes are placed on KEGG's reference pathway by orthology. The organism may not use every step.
Class: Genetic Information Processing > Replication and repair

Base excision repair (BER) is the predominant DNA damage repair pathway for the processing of small base lesions, derived from oxidation and alkylation damages. BER is normally defined as DNA repair initiated by lesion-specific DNA glycosylases and completed by either of the two sub-pathways: short-patch BER where only one nucleotide is replaced and long-patch BER where 2-13 nucleotides are replaced. Each sub-pathway of BER relies on the formation of protein complexes that assemble at the site of the DNA lesion and facilitate repair in a coordinated fashion. This process of complex formation appears to provide an increase in specificity and efficiency to the BER pathway, thereby facilitating the maintenance of genome integrity by preventing the accumulation of highly toxic repair intermediates.

[Genes]
OGG1 (101813974): 8-oxoguanine DNA glycosylase [K03660; EC 3.2.2.-, 4.2.99.18]
NTHL1 (101818534): nth like DNA glycosylase 1 [K10773; EC 3.2.2.-, 4.2.99.18]
NEIL1 (101818856): nei like DNA glycosylase 1 [K10567; EC 3.2.2.-, 4.2.99.18]
NEIL2 (101816176): nei like DNA glycosylase 2 [K10568; EC 3.2.2.-, 4.2.99.18]
NEIL3 (101816896): nei like DNA glycosylase 3 [K10569; EC 3.2.2.-, 4.2.99.18]
UNG (101818923): uracil DNA glycosylase [K03648; EC 3.2.2.27]
MUTYH (101812578): mutY DNA glycosylase [K03575; EC 3.2.2.31]
MPG (101809810): N-methylpurine DNA glycosylase [K03652; EC 3.2.2.21]
MBD4 (101814817): methyl-CpG binding domain 4, DNA glycosylase [K10801; EC 3.2.2.-]
TDG (101813146): thymine DNA glycosylase [K20813; EC 3.2.2.29]
TDP1 (101808472): tyrosyl-DNA phosphodiesterase 1 [K10862; EC 3.1.4.-]
POLB (101818872): DNA polymerase beta [K02330; EC 2.7.7.7, 4.2.99.-]
POLL (101812248): DNA polymerase lambda [K03512; EC 2.7.7.7, 4.2.99.-]
HMGB1 (101821040): high mobility group box 1 [K10802]
PARP1 (101822111): poly(ADP-ribose) polymerase 1 [K24070; EC 2.4.2.30]
PARP3 (101808625): poly [ADP-ribose] polymerase 3 [K10798; EC 2.4.2.-]
PARG (101810550): poly(ADP-ribose) glycohydrolase [K07759; EC 3.2.1.143]
ADPRS (101810696): ADP-ribosylhydrolase like 2 [K11687; EC 3.2.1.143]
APTX (101807349): aprataxin [K10863; EC 3.6.1.70, 3.6.1.71, 3.6.1.72]
XRCC1 (101807741): X-ray repair cross complementing 1 [K10803]
POLG (101810621): DNA polymerase gamma, catalytic subunit [K02332; EC 2.7.7.7]
POLG2 (107604015): DNA polymerase gamma 2, accessory subunit [K02333]
LIG3 (101808635): DNA ligase 3 [K10776; EC 6.5.1.1]
POLD2 (101805692): DNA polymerase delta 2, accessory subunit [K02328]
POLD3 (101819521): DNA polymerase delta 3, accessory subunit [K03504]
POLD4 (101818590): DNA polymerase delta 4, accessory subunit [K03505]
POLE (101811602): DNA polymerase epsilon, catalytic subunit [K02324; EC 2.7.7.7]
POLE2 (101807958): DNA polymerase epsilon 2, accessory subunit [K02325; EC 2.7.7.7]
POLE3 (101819577): DNA polymerase epsilon 3, accessory subunit [K02326; EC 2.7.7.7]
POLE4 (101819262): DNA polymerase epsilon 4, accessory subunit [K03506; EC 2.7.7.7]
PCNA (101812857): proliferating cell nuclear antigen [K04802]
RFC1 (101816055): replication factor C subunit 1 [K10754]
RFC4 (101809861): replication factor C subunit 4 [K10755]
RFC2 (101812058): replication factor C subunit 2 [K10755]
RFC3 (101817693): replication factor C subunit 3 [K10756]
RFC5 (101820558): replication factor C subunit 5 [K10756]
FEN1 (101810419): flap structure-specific endonuclease 1 [K04799; EC 3.1.-.-]
